Organism: Pseudomonas meliae. Proteins placed by automatic annotation (unreviewed entries).

Sub-pathway: CMP-3-deoxy-D-manno-octulosonate from 3-deoxy-D-manno-octulosonate and CTP
Step 1 of 1: 3-deoxy-manno-octulosonate cytidylyltransferase (EC 2.7.7.38). Genes: kdsB (ALO64_01823, A0A0P9TZN5)
  3-deoxy-alpha-D-manno-oct-2-ulosonate + CTP = CMP-3-deoxy-beta-D-manno-octulosonate + diphosphate [RHEA:23448]

Pathway: CMP-3-deoxy-D-manno-octulosonate biosynthesis (nucleotide-sugar biosynthesis) in Pseudomonas meliae.
